Organism: Arabidopsis thaliana
Source: MapMan bin assignment (MapMan store resource 532)

Genes assigned to this bin (3):
- AMSH1 (associated molecule with the SH3 domain of STAM 1)
- AMSH3 (associated molecule with the SH3 domain of STAM 3)
- AMSH2 (associated molecule with the SH3 domain of STAM 2)

MapMan bin: Vesicle trafficking > endocytic trafficking > ubiquitylated cargo adaptation > cargo deubiquitination > deubiquitinase (AMSH)
Identifier: 22.3.2.2.1
Parent bin: Vesicle trafficking > endocytic trafficking > ubiquitylated cargo adaptation > cargo deubiquitination
